Nitrogen metabolism in Rhododendron williamsianum

Class: Energy metabolism. Proteins placed by automatic annotation (unreviewed entries).

Member: glutamate synthase (NADH) (EC 1.4.1.14). Genes: C3L33_16363 (A0A6A4LB04), C3L33_03341 (A0A6A4M327)
  2 L-glutamate + NAD(+) = L-glutamine + 2-oxoglutarate + NADH + H(+) [RHEA:13753]
Other members. Genes: C3L33_03344 (A0A6A4M2J6)
